One subsystem of 61622 (GEMsforTrophicLevels), a genome-scale metabolic model of Rhinopithecus roxellana: 78 reactions and 79 genes.

1. HMR_4030, EC 2.7.4.6
   ADP + CTP <-> ATP + CDP  (mitochondria)
   Genes: ENSRROG00000010557 or LOC104680789 or ENSRROG00000023266 or NME6 or NME5 or ENSRROG00000034640 or NME7 or ENSRROG00000035949 or NME4
   Evidence: PMID 132087

2. HMR_4670, EC 2.7.4.6
   ADP + dCTP <-> ATP + dCDP  (cytosol)
   Genes: ENSRROG00000010557 or LOC104680789 or ENSRROG00000023266 or NME6 or NME5 or ENSRROG00000034640 or NME7 or ENSRROG00000035949 or NME4
   Evidence: PMID 11768308, 2546816, 2832402

3. HMR_4512, EC 2.7.4.14
   ADP + dCDP <-> ATP + dCMP  (cytosol)
   Genes: CMPK1
   Evidence: PMID 10462544, 11912132

4. HMR_4510, EC 3.1.3.5
   dCMP + H2O -> deoxycytidine + Pi  (cytosol)
   Genes: NT5C1B or NT5E or NT5C1A or RBAK or NT5C3A or NT5M or NT5C or NT5C2 or NT5C3B or ACP3
   Evidence: PMID 11690631, 17405878, 6284244, 7999131

5. HMR_4513, EC 2.7.1.74
   ATP + deoxycytidine -> ADP + dCMP + H+  (cytosol)
   Genes: DCK
   Evidence: PMID 12036920, 1657002, 213049, 8399394, 9342341, 9593124

6. HMR_4514, EC 3.5.4.14
   deoxycytidine + H2O -> deoxyuridine + NH3  (cytosol)
   Genes: CDA or AICDA

7. HMR_6623, EC 2.7.1.21
   deoxyuridine + dGTP -> dGDP + dUMP + H+  (cytosol)
   Genes: TK1
   Evidence: PMID 11812127

8. HMR_4642, EC 3.1.3.-
   dUMP + H2O -> deoxyuridine + Pi  (cytosol)
   Genes: NT5M or NT5C

9. HMR_4644, EC 2.1.1.45
   5,10-methylene-THF + dUMP <-> dihydrofolate + dTMP  (cytosol)
   Genes: TYMS
   Evidence: PMID 15375535, 15992031, 34155, 3567221, 8621617

10. HMR_4056, EC 3.1.3.5, 3.1.3.35
   dTMP + H2O -> Pi + thymidine  (cytosol)
   Genes: NT5C1B or NT5E or NT5C1A or RBAK or NT5C3A or NT5M or NT5C or NT5C2 or NT5C3B or ACP3
   Evidence: PMID 14235544, 15262124, 15990964

11. HMR_4485, EC 2.4.2.1, 2.4.2.4
   2-deoxy-D-ribose-1-phosphate + thymine <-> Pi + thymidine  (cytosol)
   Genes: PNP or TYMP
   Evidence: PMID 15262124, 15990964

12. HMR_4637, EC 2.7.4.12, 2.7.4.9
   ADP + dTDP <-> ATP + dTMP  (cytosol)
   Genes: DTYMK
   Evidence: PMID 8845311

13. HMR_4675, EC 2.7.4.6
   ATP + dUDP -> ADP + dUTP  (mitochondria)
   Genes: ENSRROG00000010557 or LOC104680789 or ENSRROG00000023266 or NME6 or NME5 or ENSRROG00000034640 or NME7 or ENSRROG00000035949 or NME4
   Evidence: PMID 132087

14. HMR_4643, EC 3.6.1.23, 3.6.1.19
   dUTP + H2O -> dUMP + H+ + PPi  (mitochondria)
   Genes: ITPA or DUT
   Evidence: PMID 8631816

15. HMR_6621, EC 1.17.4.1
   dUTP + H2O + oxidized thioredoxin <-> thioredoxin + UTP  (mitochondria)
   Genes: (RRM1 and RRM2 and RRM2B) or ((TXN2 or ENSRROG00000028656) and RRM1 and RRM2 and RRM2B)
   Evidence: PMID 6997299, 8483833

16. Ribonucleoside-Diphosphate Reductase, EC 1.17.4.1
   thioredoxin + UTP <-> dUTP + H2O + oxidized thioredoxin  (mitochondria)
   Evidence: PMID 6997299, 8483833

17. HMR_6615, EC 2.7.4.6
   dADP + dTTP <-> dATP + dTDP  (mitochondria)
   Genes: ENSRROG00000010557 or LOC104680789 or ENSRROG00000023266 or NME6 or NME5 or ENSRROG00000034640 or NME7 or ENSRROG00000035949 or NME4
   Evidence: PMID 3026468

18. HMR_6612, EC 2.7.4.9
   dADP + dTDP <-> dATP + dTMP  (mitochondria)
   Genes: DTYMK
   Evidence: PMID 8024690

19. HMR_4484, EC 3.1.3.5, 3.1.3.35
   dTMP + H2O -> Pi + thymidine  (mitochondria)
   Genes: NT5C1B or NT5E or NT5C1A or RBAK or NT5C3A or NT5M or NT5C or NT5C2 or NT5C3B or ACP3
   Evidence: PMID 14235544, 15262124, 15990964

20. DTMP Kinase in Mitochondria, EC 2.7.4.12, 2.7.4.13, 2.7.4.9
   ATP + dTMP -> ADP + dTDP  (mitochondria)
   Genes: DTYMK
   Evidence: PMID 17403938

21. HMR_6616, EC 2.7.4.6
   dADP + dTTP <-> dATP + dTDP  (nucleus)
   Genes: ENSRROG00000010557 or LOC104680789 or ENSRROG00000023266 or NME6 or NME5 or ENSRROG00000034640 or NME7 or ENSRROG00000035949 or NME4
   Evidence: PMID 3026468

22. HMR_6613, EC 2.7.4.9
   dADP + dTDP <-> dATP + dTMP  (nucleus)
   Genes: DTYMK
   Evidence: PMID 8024690

23. HMR_3793, EC 2.6.1.40
   2-methyl-3-oxopropanoate + alanine <-> D-3-amino-isobutanoate + pyruvate  (mitochondria)
   Genes: AGXT2
   Evidence: PMID 5773299

24. HMR_3931, EC 1.8.1.9
   H+ + NADPH + oxidized thioredoxin -> NADP+ + thioredoxin  (cytosol)
   Genes: TXNRD2 or TXNRD1 or TXNRD3 or LOC104665083
   Evidence: PMID 10462449, 11060283, 15110392

25. HMR_4008, EC 2.7.4.14, 2.7.4.4
   ADP + UDP <-> ATP + UMP  (cytosol)
   Genes: CMPK1
   Evidence: PMID 10462544, 11912132, 132087, 7581800, 8867780

26. HMR_3970, EC 3.1.3.5
   H2O + UMP -> Pi + uridine  (cytosol)
   Genes: NT5C1B or NT5E or NT5C1A or NT5C3A or NT5M or NT5C or NT5C2 or NT5C3B

27. HMR_3969, EC 2.7.1.48
   ITP + uridine -> H+ + IDP + UMP  (cytosol)
   Genes: UCK1 or UCK2

28. HMR_4579, EC 2.4.2.3
   Pi + uridine <-> ribose-1-phosphate + uracil  (cytosol)
   Genes: UPP2 or UPP1
   Evidence: PMID 8339277

29. HMR_4343, EC 2.4.2.9
   PRPP + uracil -> PPi + UMP  (cytosol)
   Genes: UPRT

30. HMR_4345, EC 1.3.1.2
   5,6-Dihydrouracil + NADP+ <-> H+ + NADPH + uracil  (cytosol)
   Genes: ENSRROG00000031813
   Evidence: PMID 15450176, 8429016

31. HMR_7744, EC 4.2.1.70
   H2O + pseudouridine-5-phosphate <-> ribose-5-phosphate + uracil  (cytosol)
   Genes: RPUSD4

32. HMR_5299, EC 2.7.1.48
   ATP + uridine -> ADP + H+ + UMP  (cytosol)
   Genes: UCK1 or UCKL1 or UCK2
   Evidence: PMID 11306702, 9923963

33. HMR_5352, EC 2.7.1.48
   dUTP + uridine -> dUDP + H+ + UMP  (cytosol)
   Genes: UCK1 or UCKL1 or UCK2
   Evidence: PMID 11306702, 11494055, 64250, 9923963

34. HMR_4673, EC 2.7.4.6
   ADP + dUTP <-> ATP + dUDP  (cytosol)
   Genes: ENSRROG00000010557 or LOC104680789 or ENSRROG00000023266 or NME6 or NME5 or ENSRROG00000034640 or NME7 or ENSRROG00000035949 or NME4
   Evidence: PMID 132087

35. HMR_4034, EC 6.3.5.5
   2 ATP + glutamine + H2O + HCO3- -> 2 ADP + carbamoyl-phosphate + glutamate + 2 H+ + Pi  (cytosol)
   Genes: CAD
   Evidence: PMID 2472341, 29209, 8089153

36. HMR_4050, EC 2.1.3.2
   H+ + N-carbamoyl-L-aspartate + Pi <-> aspartate + carbamoyl-phosphate  (cytosol)
   Genes: CAD
   Evidence: PMID 13319326, 29209

37. HMR_4036, EC 4.1.1.23
   H+ + orotidine-5-phosphate -> CO2 + UMP  (cytosol)
   Genes: UMPS
   Evidence: PMID 856170, 8631878, 9042911

38. HMR_4059, EC 3.6.1.5, 3.6.1.6
   H2O + UDP -> H+ + Pi + UMP  (endoplasmic reticulum)
   Genes: ENTPD4 or ENTPD3 or ENTPD6 or ENTPD1 or ENTPD2 or ENSRROG00000040900 or ENTPD5 or CANT1 or ENTPD8
   Evidence: PMID 10858452

39. HMR_4060, EC 3.6.1.5, 3.6.1.6
   H2O + UDP -> H+ + Pi + UMP  (extracellular)
   Genes: ENTPD4 or ENTPD3 or ENTPD6 or ENTPD1 or ENTPD2 or ENSRROG00000040900 or ENTPD5 or CANT1 or ENTPD8
   Evidence: PMID 10858452

40. HMR_4127, EC 3.6.1.8, 3.6.1.9, 3.6.1.45
   H2O + UDP-glucose -> glucose-1-phosphate + 2 H+ + UMP  (cytosol)
   Genes: ENPP1 or ENPP3 or NUDT14
   Evidence: PMID 11579996, 11946484, 12429023, 12846830, 1315502, 2822037, 2848456, 3001038, 4403504, 7532398, 7860751, 8001561

41. HMR_4177, EC 3.1.3.5
   CMP + H2O -> cytidine + Pi  (cytosol)
   Genes: NT5C1B or NT5E or NT5C1A or RBAK or NT5C3A or NT5M or NT5C or NT5C2 or NT5C3B or ACP3
   Evidence: PMID 7479738

42. HMR_4182, EC 2.7.1.-
   cytidine + GTP -> CMP + GDP + H+  (cytosol)
   Genes: FGGY or ENSRROG00000028885 or NOL9 or FN3KRP or FAM20B

43. HMR_4580, EC 3.5.4.5
   cytidine + H2O -> NH3 + uridine  (cytosol)
   Genes: CDA or AICDA
   Evidence: PMID 17066440, 17560270, 17640070, 17672864, 18306229

44. HMR_4676, EC 2.7.1.48
   cytidine + dUTP -> CMP + dUDP + H+  (cytosol)
   Genes: UCK1 or UCKL1 or UCK2
   Evidence: PMID 11306702, 9923963

45. HMR_4179, EC 3.1.3.5
   CMP + H2O -> cytidine + Pi  (extracellular)
   Genes: NT5C1B or NT5E or NT5C1A or RBAK or NT5C3A or NT5M or NT5C or NT5C2 or NT5C3B or ACP3
   Evidence: PMID 7479738

46. HMR_4192, EC 3.6.1.5
   CTP + H2O -> CDP + H+ + Pi  (extracellular)
   Genes: ENTPD3 or ENTPD1 or ENTPD8
   Evidence: PMID 15652174, 16752921, 17095758

47. HMR_4183, EC 3.6.1.5
   CDP + H2O -> CMP + H+ + Pi  (extracellular)
   Genes: ENTPD3 or ENTPD1 or ENTPD8
   Evidence: PMID 15652174, 16752921, 17095758

48. HMR_4210, EC 2.7.1.40
   H+ + PEP + UDP -> pyruvate + UTP  (cytosol)
   Genes: ENSRROG00000000062 or PKLR or LOC104669094 or PKM
   Evidence: PMID 1009117, 7154942

49. HMR_6627, EC 2.7.1.40
   dTDP + H+ + PEP <-> dTTP + pyruvate  (cytosol)
   Genes: ENSRROG00000000062 or PKLR or LOC104669094 or PKM
   Evidence: PMID 8967971, 10585400

50. HMR_6614, EC 2.7.4.6
   dADP + dTTP <-> dATP + dTDP  (cytosol)
   Genes: ENSRROG00000010557 or LOC104680789 or ENSRROG00000023266 or NME6 or NME5 or ENSRROG00000034640 or NME7 or ENSRROG00000035949 or NME4
   Evidence: PMID 3026468

51. HMR_4635, EC 2.7.4.6
   ADP + dTTP <-> ATP + dTDP  (cytosol)
   Genes: ENSRROG00000010557 or LOC104680789 or ENSRROG00000023266 or NME6 or NME5 or ENSRROG00000034640 or NME7 or ENSRROG00000035949 or NME4
   Evidence: PMID 132087

52. HMR_4006, EC 2.7.4.6
   ADP + UTP <-> ATP + UDP  (cytosol)
   Genes: ENSRROG00000010557 or LOC104680789 or ENSRROG00000023266 or NME6 or NME5 or ENSRROG00000034640 or NME7 or ENSRROG00000035949 or NME4
   Evidence: PMID 132087

53. HMR_4032, EC 6.3.4.2
   ATP + NH3 + UTP -> ADP + CTP + H+ + Pi  (cytosol)
   Genes: CTPS2 or CTPS1
   Evidence: PMID 10064135, 7695960, 8365402, 932036

54. HMR_4028, EC 2.7.4.6
   ADP + CTP <-> ATP + CDP  (cytosol)
   Genes: ENSRROG00000010557 or LOC104680789 or ENSRROG00000023266 or NME6 or NME5 or ENSRROG00000034640 or NME7 or ENSRROG00000035949 or NME4
   Evidence: PMID 132087

55. HMR_4194, EC 6.3.4.2
   ATP + glutamine + H2O + UTP -> ADP + CTP + glutamate + 2 H+ + Pi  (cytosol)
   Genes: CTPS2 or CTPS1
   Evidence: PMID 16820675, 932036

56. HMR_4211, EC 3.6.1.19
   H2O + UTP -> H+ + PPi + UMP  (extracellular)
   Genes: ITPA
   Evidence: PMID 15652174, 16752921, 17095758

57. HMR_4346, EC 3.5.2.2
   5,6-Dihydrouracil + H2O -> 3-ureidopropionate + H+  (cytosol)
   Genes: DPYSL3 or DPYS or DPYSL2
   Evidence: PMID 2827580

58. HMR_4470, EC 1.3.1.2
   H+ + NADH + thymine -> dihydrothymine + NAD+  (cytosol)
   Genes: ENSRROG00000031813
   Evidence: PMID 1260500, 8615641

59. HMR_4736, EC 3.5.2.2
   dihydrothymine + H2O -> 3-ureidoisobutyrate + H+  (cytosol)
   Genes: DPYS
   Evidence: PMID 17065093

60. HMR_4819, EC 3.5.1.6
   3-ureidoisobutyrate + H+ + H2O -> CO2 + D-3-amino-isobutanoate + NH3  (cytosol)
   Genes: UPB1
   Evidence: PMID 10542323, 3678231

61. Beta-Ureidopropionase (D-3-Amino-Isobutanoate Forming), EC 3.5.1.6
   3-ureidoisobutyrate + 2 H+ + H2O -> CO2 + D-3-amino-isobutanoate + NH4+  (cytosol)
   Genes: UPB1
   Evidence: PMID 11508704, 5773299

62. HMR_4471, EC 1.3.1.2
   H+ + NADH + thymine -> dihydrothymine + NAD+  (mitochondria)
   Genes: ENSRROG00000031813
   Evidence: PMID 1260500, 8615641

63. HMR_4472, EC 1.3.1.2
   H+ + NADPH + thymine -> dihydrothymine + NADP+  (cytosol)
   Genes: ENSRROG00000031813
   Evidence: PMID 15450176

64. HMR_4577, EC 2.4.2.10
   orotidine-5-phosphate + PPi <-> orotate + PRPP  (cytosol)
   Genes: UMPS
   Evidence: PMID 6338005

65. HMR_4575, EC 1.3.5.2, 1.3.1.14
   (S)-dihydroorotate [cytosol] + ubiquinone [mitochondria] <-> orotate [cytosol] + ubiquinol [mitochondria]
   Genes: DHODH
   Evidence: PMID 184741, 199900, 216313, 2540819, 3733756, 6186531, 7196415, 8925840, 9179295

66. HMR_4608, EC 3.5.2.3
   (S)-dihydroorotate + H2O <-> H+ + N-carbamoyl-L-aspartate  (cytosol)
   Genes: CAD
   Evidence: PMID 2903106, 4831620

67. HMR_4672, EC 3.5.4.13
   dCTP + H2O -> dUTP + NH3  (cytosol)

68. DUTP Diphosphatase, EC 3.6.1.-, 3.6.1.23, 3.6.1.9
   dUTP + H2O -> dUMP + H+ + PPi  (cytosol)

69. HMR_5415, EC 1.17.4.1
   dADP + H2O + mitooxidized thioredoxin -> ADP + mitothioredoxin  (mitochondria)
   Genes: (RRM1 and RRM2 and RRM2B) or ((TXN2 or ENSRROG00000028656) and RRM1 and RRM2 and RRM2B)
   Evidence: PMID 5553404, 5671058

70. HMR_5417, EC 1.8.1.9
   H+ + mitooxidized thioredoxin + NADPH -> mitothioredoxin + NADP+  (mitochondria)
   Genes: TXNRD2 or TXNRD1 or TXNRD3 or LOC104665083
   Evidence: PMID 5553404, 5671058

71. HMR_6622, EC 1.17.4.1
   thioredoxin + UTP -> dUTP + H2O + oxidized thioredoxin  (nucleus)
   Genes: (RRM1 and RRM2 and RRM2B) or ((TXN2 or ENSRROG00000028656) and RRM1 and RRM2 and RRM2B)
   Evidence: PMID 6997299, 8483833

72. HMR_6624, EC 2.7.1.21
   deoxyuridine + dGTP -> dGDP + dUMP + H+  (mitochondria)
   Genes: TK2
   Evidence: PMID 11812127

73. HMR_5416, EC 1.17.4.1
   dGDP + H2O + mitooxidized thioredoxin -> GDP + mitothioredoxin  (mitochondria)
   Genes: (RRM1 and RRM2 and RRM2B) or ((TXN2 or ENSRROG00000028656) and RRM1 and RRM2 and RRM2B)
   Evidence: PMID 5553404, 5671058

74. HMR_8072
   2-deoxy-D-ribose-1-phosphate + H2O -> deoxyribose + Pi  (cytosol)

75. HMR_8637
   cytosine + H2O -> NH3 + uracil  (cytosol)

76. 2-Deoxyguanosine 5-Triphosphate Pyrophosphohydrolase, EC 3.6.1.19
   H2O + dGTP <-> H+ + PPi + dGMP  (extracellular)
   Genes: ITPA
   Evidence: PMID 15652174, 16752921, 17095758

77. DTTP Nucleotidohydrolase, EC 3.6.1.39
   H2O + dTTP <-> H+ + Pi + dTDP  (extracellular)
   Genes: ENTPD3 or ENTPD1 or ENTPD8
   Evidence: PMID 1320895, 6097526, 6297538

78. DTDP Diphosphohydrolase, EC 3.6.1.5
   H2O + dTDP <-> H+ + Pi + dTMP  (extracellular)
   Genes: ENTPD3 or ENTPD1 or ENTPD8
   Evidence: PMID 15652174, 16752921, 17095758

Genes: ENSRROG00000010557, LOC104680789, ENSRROG00000023266, NME6, NME5, ENSRROG00000034640, NME7, ENSRROG00000035949, NME4, AGXT2, TXNRD2, TXNRD1, TXNRD3, LOC104665083, UCK1, UCK2, NT5C1B, NT5E, NT5C1A, NT5C3A, NT5M, NT5C, NT5C2, NT5C3B, CMPK1, CTPS2, CTPS1, CAD, UMPS, RBAK, ACP3, ENTPD4, ENTPD3, ENTPD6, ENTPD1, ENTPD2, ENSRROG00000040900, ENTPD5, CANT1, ENTPD8, ENPP1, ENPP3, NUDT14, FGGY, ENSRROG00000028885, NOL9, FN3KRP, FAM20B, ENSRROG00000000062, PKLR, LOC104669094, PKM, ITPA, UPRT, ENSRROG00000031813, DPYSL3, DPYS, DPYSL2, PNP, TYMP, DCK, CDA, AICDA, UPP2, UPP1, DHODH, DTYMK, DUT, TYMS, UCKL1, UPB1, RRM1, RRM2, RRM2B, TXN2, ENSRROG00000028656, TK1, TK2, RPUSD4

Subsystem: Pyrimidine metabolism